Organism: Thermobacillus composti KWC4, genome GCF_000227705.2 (Bacilli); 6 of 6 orthologous groups of one pathway present.

- GdhA, Glutamate dehydrogenase (COG0334; EC 1.4.1.2;EC 1.4.1.4): THECO_RS05290 (WP_015254026.1, 458 aa)
- GlnA, Glutamine synthetase (COG0174; EC 6.3.1.2): THECO_RS08545 (WP_015254632.1, 442 aa), THECO_RS13085 (WP_015255524.1, 474 aa)
- GltB1, Glutamate synthase domain 1 (COG0067; EC 1.4.1.13): THECO_RS15340 (WP_015255946.1, 1533 aa)
- GltB2, Glutamate synthase domain 2 (COG0069; EC 1.4.1.13): THECO_RS00015 (WP_015253030.1, 619 aa), THECO_RS15340 (WP_015255946.1, 1533 aa)
- GltB3, Glutamate synthase domain 3 (COG0070; EC 1.4.1.13): THECO_RS15340 (WP_015255946.1, 1533 aa)
- GltD, NADPH-dependent glutamate synthase small chain (COG0493; EC 1.4.1.13): THECO_RS08360 (WP_041853858.1, 495 aa)

Pathway or system: Glutamine biosynthesis.
